# Vesicle trafficking > post-Golgi trafficking > target membrane fusion > membrane fusion complexes > Qc-type SNARE components > SYP5-group component

Organism: Trochodendron aralioides
Source: MapMan bin assignment (PLAZA 5.0)

Genes assigned to this bin (6):
- TAR369G0946
- TAR705G0001
- TAR629G3114
- TAR636G3103
- TAR629G1810
- TAR627G0774

Identifier: 22.3.5.1.4.1
Parent bin: Vesicle trafficking > post-Golgi trafficking > target membrane fusion > membrane fusion complexes > Qc-type SNARE components
